Pathway: Alanine, aspartate and glutamate metabolism - Caminibacter mediatlanticus
KEGG pathway cmed00250
Organism: Caminibacter mediatlanticus (Prokaryotes > Bacteria > Campylobacterota > Caminibacter)
Projected from a reference pathway through KEGG orthologs, so not all of it need apply to this organism.
Class: Metabolism > Amino acid metabolism

[Reactions]
* L-Glutamate <=> Ammonia + 2-Oxoglutarate. L-Glutamate + NAD+ + H2O <=> 2-Oxoglutarate + Ammonia + NADH + H+ (R00243, EC 1.4.1.2). Catalysed by glutamate dehydrogenase: FE773_05095.
* L-Glutamate <=> Ammonia + 2-Oxoglutarate. L-Glutamate + NADP+ + H2O <=> 2-Oxoglutarate + Ammonia + NADPH + H+ (R00248, EC 1.4.1.13). Catalysed by glutamate synthase (NADPH) large chain: gltB (FE773_02210); glutamate synthase (NADPH) small chain: FE773_06910.
* L-Glutamine + 2-Oxoglutarate => L-Glutamate. 2 L-Glutamate + NADP+ <=> L-Glutamine + 2-Oxoglutarate + NADPH + H+ (R00114, EC 1.4.1.13). Catalysed by glutamate synthase (NADPH) large chain: gltB; glutamate synthase (NADPH) small chain: FE773_06910.
* L-Glutamate => L-Glutamine. ATP + L-Glutamate + Ammonia <=> ADP + Orthophosphate + L-Glutamine (R00253, EC 6.3.1.2). Catalysed by glutamine synthetase: glnA (FE773_08005).
* L-Glutamine => Ammonia + L-Glutamate. L-Glutamine + H2O <=> L-Glutamate + Ammonia (R00256, EC 3.5.1.2, 6.3.5.5). Catalysed by carbamoyl-phosphate synthase large subunit: FE773_04890, carB (FE773_00170); carbamoyl-phosphate synthase small subunit: carA (FE773_00300); phosphoribosylformylglycinamidine synthase subunit PurQ / glutaminase: purQ (FE773_04745).
* L-Glutamine => Carbamoyl phosphate. 2 ATP + L-Glutamine + HCO3- + H2O <=> 2 ADP + Orthophosphate + L-Glutamate + Carbamoyl phosphate (R00575, EC 6.3.5.5). Catalysed by carbamoyl-phosphate synthase large subunit: FE773_04890, carB; carbamoyl-phosphate synthase small subunit: carA.
* 2-Oxoglutaramate => 2-Oxoglutarate. 2-Oxoglutaramate + H2O <=> 2-Oxoglutarate + Ammonia (R00269, EC 3.5.1.3). Catalysed by omega-amidase: FE773_00770, FE773_04285.
* L-Glutamine => D-Glucosamine 6-phosphate. L-Glutamine + D-Fructose 6-phosphate <=> L-Glutamate + D-Glucosamine 6-phosphate (R00768, EC 2.6.1.16). Catalysed by glutamine---fructose-6-phosphate transaminase (isomerizing): glmS (FE773_02145).
* L-Glutamine => 5-Phosphoribosylamine. 5-Phosphoribosylamine + Diphosphate + L-Glutamate <=> L-Glutamine + 5-Phospho-alpha-D-ribose 1-diphosphate + H2O (R01072, EC 2.4.2.14). Catalysed by amidophosphoribosyltransferase: FE773_08520.
* 2-Oxosuccinamate => Oxaloacetate. 2-Oxosuccinamate + H2O <=> Oxaloacetate + Ammonia (R00348, EC 3.5.1.3). Catalysed by omega-amidase: FE773_00770, FE773_04285.
* L-Aspartate <=> Oxaloacetate. L-Aspartate + 2-Oxoglutarate <=> Oxaloacetate + L-Glutamate (R00355, EC 2.6.1.1). Catalysed by aspartate aminotransferase: FE773_06805.
* L-Aspartate => Oxaloacetate. L-Aspartate + H2O + Oxygen <=> Oxaloacetate + Ammonia + Hydrogen peroxide (R00357, EC 1.4.3.16). Catalysed by L-aspartate oxidase: nadB (FE773_05675).
* L-Aspartate <=> D-Aspartate (R00491, EC 5.1.1.13). Catalysed by aspartate racemase: FE773_06615.
* L-Aspartate <=> L-Asparagine. ATP + L-Aspartate + L-Glutamine + H2O <=> AMP + Diphosphate + L-Asparagine + L-Glutamate (R00578, EC 6.3.5.4). Catalysed by asparagine synthase (glutamine-hydrolysing): asnB (FE773_06355).
* L-Aspartate => N6-(1,2-Dicarboxyethyl)-AMP. GTP + IMP + L-Aspartate <=> GDP + Orthophosphate + N6-(1,2-Dicarboxyethyl)-AMP (R01135, EC 6.3.4.4). Catalysed by adenylosuccinate synthase: FE773_01645.
* N6-(1,2-Dicarboxyethyl)-AMP => Fumarate. N6-(1,2-Dicarboxyethyl)-AMP <=> Fumarate + AMP (R01083, EC 4.3.2.2). Catalysed by adenylosuccinate lyase: FE773_00775.
* L-Aspartate => N-Carbamoyl-L-aspartate. Carbamoyl phosphate + L-Aspartate <=> Orthophosphate + N-Carbamoyl-L-aspartate (R01397, EC 2.1.3.2). Catalysed by aspartate carbamoyltransferase catalytic subunit: FE773_07990.
* L-Aspartate => N-(L-Arginino)succinate. ATP + L-Citrulline + L-Aspartate <=> AMP + Diphosphate + N-(L-Arginino)succinate (R01954, EC 6.3.4.5). Catalysed by argininosuccinate synthase: FE773_06955.
* N-(L-Arginino)succinate => Fumarate. N-(L-Arginino)succinate <=> Fumarate + L-Arginine (R01086, EC 4.3.2.1). Catalysed by argininosuccinate lyase: argH (FE773_05565).

[Compounds on the reference map, across all species]
Ammonia; Pyruvate; L-Glutamate; 2-Oxoglutarate; Oxaloacetate; L-Alanine; Succinate; L-Aspartate; L-Glutamine; Fumarate; L-Asparagine; Citrate; Carbamoyl phosphate; Succinate semialdehyde; 4-Aminobutanoate; D-Glucosamine 6-phosphate; D-Aspartate; N-Carbamoyl-L-aspartate; 2-Oxoglutaramate; N-Acetyl-L-aspartate; 2-Oxosuccinamate; 5-Phosphoribosylamine; N-(L-Arginino)succinate; N6-(1,2-Dicarboxyethyl)-AMP; (S)-1-Pyrroline-5-carboxylate; N-Acetylaspartylglutamate; beta-Citryl-L-glutamate; N-Acetylaspartylglutamylglutamate

[Related pathways]
* Glycolysis / Gluconeogenesis; Citrate cycle (TCA cycle); Arginine biosynthesis; Purine metabolism; Pyrimidine metabolism; Glycine, serine and threonine metabolism; Monobactam biosynthesis; Lysine biosynthesis; Arginine and proline metabolism; Histidine metabolism; beta-Alanine metabolism; D-Amino acid metabolism; Glutathione metabolism; Amino sugar and nucleotide sugar metabolism; Pyruvate metabolism; Glyoxylate and dicarboxylate metabolism; Butanoate metabolism; C5-Branched dibasic acid metabolism; Nicotinate and nicotinamide metabolism; Pantothenate and CoA biosynthesis; Porphyrin metabolism; Nitrogen metabolism
